Tetrahydrofolate interconversion in Vibrio fortis

Class: One-carbon metabolism. Proteins placed by automatic annotation (unreviewed entries).

Member: glycine hydroxymethyltransferase (EC 2.1.2.1). Genes: glyA (VFDL14_20335, A0A066UIL7), glyA (VFDL14_16840, A0A066UVS3)
  (6R)-5,10-methylene-5,6,7,8-tetrahydrofolate + glycine + H2O = (6S)-5,6,7,8-tetrahydrofolate + L-serine [RHEA:15481]
Member: methylenetetrahydrofolate reductase (NADH) (EC 1.5.1.54); methylenetetrahydrofolate reductase [NAD(P)H] (EC 1.5.1.20). Genes: metF (VFDL14_12050, A0A066UQ51)
  (6S)-5-methyl-5,6,7,8-tetrahydrofolate + NAD(+) = (6R)-5,10-methylene-5,6,7,8-tetrahydrofolate + NADH + H(+) [RHEA:19821]
Member: formate--tetrahydrofolate ligase (EC 6.3.4.3). Genes: fhs (VFDL14_20290, A0A066USU0)
  (6S)-5,6,7,8-tetrahydrofolate + formate + ATP = (6R)-10-formyltetrahydrofolate + ADP + phosphate [RHEA:20221]
Member: methylenetetrahydrofolate dehydrogenase (NADP(+)) (EC 1.5.1.5); methenyltetrahydrofolate cyclohydrolase (EC 3.5.4.9). Genes: folD (VFDL14_01390, A0A066UU96)
  (6R)-5,10-methylene-5,6,7,8-tetrahydrofolate + NADP(+) = (6R)-5,10-methenyltetrahydrofolate + NADPH [RHEA:22812]
  (6R)-5,10-methenyltetrahydrofolate + H2O = (6R)-10-formyltetrahydrofolate + H(+) [RHEA:23700]
